Organism: Aramus guarauna. Proteins placed by automatic annotation (unreviewed entries).

Member: tRNA carboxymethyluridine synthase (EC 2.3.1.311). Genes: Elp3 (ARAGUA_R06767, A0A7L1TG58)
  uridine(34) in tRNA + acetyl-CoA + S-adenosyl-L-methionine + H2O = 5-(carboxymethyl)uridine(34) in tRNA + 5'-deoxyadenosine + L-methionine + CoA + 2 H(+) [RHEA:61020]
Other members. Genes: Elp1 (ARAGUA_R04243, A0A7L1SDP3), Elp6 (ARAGUA_R14785, A0A7L1SJI4), Urm1 (ARAGUA_R12971, A0A7L1SMT1), Elp4 (ARAGUA_R08791, A0A7L1T325)

Pathway: 5-methoxycarbonylmethyl-2-thiouridine-tRNA biosynthesis (trna modification) in Aramus guarauna.
